MapMan bin: Protein modification > S-glutathionylation
Species: Brassica rapa
Database: MapMan bin assignment (PLAZA 5.0)
Identifier: 18.8
Parent bin: Protein modification
Child terms with annotated genes: Protein modification > S-glutathionylation > glutaredoxin (56)

Protein modification > S-glutathionylation > glutaredoxin (56):
BraA05t19011Z BraA03t10222Z BraA03t14900Z BraA10t44646Z BraA09t36448Z BraA03t12396Z BraA07t30261Z BraA02t05461Z BraA10t44027Z BraA07t30263Z BraA03t15214Z BraA10t42507Z BraA09t40780Z BraA08t33951Z BraA08t33177Z BraA07t28907Z BraA04t15760Z BraA02t05204Z BraA03t09869Z BraA01t02096Z BraA04t17211Z BraA04t16989Z BraA09t40887Z BraA09t39267Z BraA03t13378Z
BraA08t33178Z BraA10t42441Z BraA09t42153Z BraA01t02095Z BraA09t36449Z BraA01t03468Z BraA08t33731Z BraA01t02099Z BraA09t42177Z BraA09t40890Z BraA02t05575Z BraA03t14024Z BraA03t09972Z BraA03t10987Z BraA07t27836Z BraA04t15763Z BraA09t40889Z BraA04t15759Z BraA06t25927Z BraA05t19010Z BraA10t44502Z BraA04t18945Z BraA09t42014Z BraA01t02097Z BraA01t00863Z
BraA03t13379Z BraA10t44161Z BraA01t00498Z BraA08t33176Z BraA10t42804Z BraA05t20419Z
